Path2Models BMID000000141575: Butanoate metabolism
Organism: Drosophila mojavensis
14 reactions and 31 genes.
The model assigns no subsystems; reactions are grouped by the KEGG pathway of their KEGG reaction, so a group may be only a fragment of its pathway. Arrows are two-way because the pipeline did not curate directions.

1. Butanoyl-CoA:oxygen 2-oxidoreductase (MNXR54960_i), EC 1.3.3.6, 1.3.8.1, 1.3.8.7, 1.3.99.-, 1.3.99.2, 1.3.99.3
   H(+) + crotonoyl-CoA(4-) + FADH2 <-> H(+) + butanoyl-CoA + FAD  (intracellular)
   Genes: LOC6582728 or Arc42 or Mcad or LOC6584765 or LOC6576149 or Acox3 or Acox57D-p or Acox57D-d or ACOX1

2. Butanoyl-CoA:(acceptor) 2,3-oxidoreductase (MNXR410_i), EC 1.3.1.44, 1.3.8.1, 1.3.99.2
   H(+) + NADH(2-) + crotonoyl-CoA(4-) <-> butanoyl-CoA + NAD(+)  (intracellular)
   Genes: Arc42 or LOC6582728 or Mcad or LOC6584765 or LOC6576149 or Acox3 or Acox57D-p or Acox57D-d or ACOX1

3. (S)-3-Hydroxybutanoyl-CoA hydro-lyase (MNXR1863_i), EC 4.2.1.-, 4.2.1.116, 4.2.1.17, 4.2.1.55
   H2O + crotonoyl-CoA(4-) <-> (S)-3-hydroxybutanoyl-CoA(4-)  (intracellular)
   Genes: Mtpalpha or Echs1

4. succinyl-CoA:acetoacetate CoA-transferase (MNXR3946_i), EC 2.8.3.5
   acetoacetate + succinyl-CoA(5-) <-> acetoacetyl-CoA(4-) + succinate(2-)  (intracellular)
   Genes: SCOT

5. Acetyl-CoA:acetyl-CoA C-acetyltransferase (MNXR341_i), EC 2.3.1.16, 2.3.1.9
   CoA + acetoacetyl-CoA(4-) <-> 2 acetyl-CoA(4-)  (intracellular)
   Genes: Acat2 or Acat1

6. acetyl-CoA:acetoacetyl-CoA C-acetyltransferase (thioester-hydrolysing, carboxymethyl-forming) (MNXR2982_i), EC 2.3.3.10, 4.1.3.5
   H(+) + CoA + (3S)-3-hydroxy-3-methylglutaryl-CoA(5-) <-> acetoacetyl-CoA(4-) + H2O + acetyl-CoA(4-)  (intracellular)
   Genes: LOC6578505

7. (S)-3-hydroxy-3-methylglutaryl-CoA acetoacetate-lyase (acetyl-CoA-forming) (MNXR2984_i), EC 4.1.3.4
   acetoacetate + acetyl-CoA(4-) <-> (3S)-3-hydroxy-3-methylglutaryl-CoA(5-)  (intracellular)
   Genes: LOC6577131

8. Acetyl-CoA:formate C-acetyltransferase (MNXR4175_i), EC 1.97.1.4, 2.3.1.54
   CoA + pyruvate <-> acetyl-CoA(4-) + formate  (intracellular)
   Genes: LOC6582966 or Pdha or LOC6584376 or Pdhb or muc

9. pyruvate:ferredoxin 2-oxidoreductase (CoA-acetylating) (MNXR56605_i), EC 1.2.7.-, 1.2.7.1
   H(+) + CO(2) + reduced ferredoxin + acetyl-CoA(4-) <-> CoA + oxidized ferredoxin + pyruvate  (intracellular)
   Genes: LOC6582966 or Pdha or LOC6584376 or Pdhb or muc

10. 4-aminobutyrate transaminase (pyruvate dependent) (MNXR22781_i), EC 2.6.1.-, 2.6.1.96
   4-oxobutanoate + L-alanine zwitterion <-> 4-aminobutanoate + pyruvate  (intracellular)
   Genes: Gabat

11. 4-aminobutanoate:2-oxoglutarate aminotransferase (MNXR30569_i), EC 2.6.1.19
   4-oxobutanoate + L-glutamate <-> 4-aminobutanoate + 2-oxoglutarate  (intracellular)
   Genes: Gabat

12. L-glutamate 1-carboxy-lyase (4-aminobutanoate-forming) (MNXR31600_i), EC 4.1.1.15, 4.1.1.19
   H(+) + L-glutamate <-> CO(2) + 4-aminobutanoate  (intracellular)
   Genes: Gad1 or black

13. 2-Hydroxyglutarate:(acceptor) 2-oxidoreductase (MNXR59496_i), EC 1.1.99.2
   H(+) + 2-hydroxyglutarate(2-) + FAD <-> H(+) + 2-oxoglutarate + FADH2  (intracellular)
   Genes: L2HGDH

14. Succinate:ubiquinone oxidoreductase (MNXR35686_i), EC 1.3.5.1
   succinate(2-) + Ubiquinone <-> Ubiquinol + fumarate(2-)  (intracellular)
   Genes: SdhBL or SdhA or SdhB or SdhD or SdhC or SdhCL